Siroheme biosynthesis in Pseudoduganella aquatica

Class: Porphyrin-containing compound metabolism. Proteins placed by automatic annotation (unreviewed entries).

Other members. Genes: cobA (GTP77_25205, A0A7X4HG71), cobA (GTP77_03995, A0A7X4KKU7)
